Organism: Ooceraea biroi. Proteins placed by automatic annotation (unreviewed entries).

Sub-pathway: L-glutamate from 2-oxoglutarate and L-glutamine (NAD(+) route)
Step 1 of 1: glutamate synthase (NADH) (EC 1.4.1.14). Genes: X777_16240 (A0A026VVH3)
  2 L-glutamate + NAD(+) = L-glutamine + 2-oxoglutarate + NADH + H(+) [RHEA:13753]

Pathway: L-glutamate biosynthesis via GLT pathway (amino-acid biosynthesis) in Ooceraea biroi.
